Homologous recombination - Thermotoga maritima MSB8
KEGG pathway tmi03440
Organism: Thermotoga maritima MSB8 (Prokaryotes > Bacteria > Thermotogota > Thermotoga)
Genes are placed on KEGG's reference pathway by orthology. The organism may not use every step.
Class: Genetic Information Processing > Replication and repair

Genes
THEMA_06550: single-stranded DNA exonuclease [K07462; EC 3.1.-.-]
THEMA_01645: single-stranded DNA-binding protein [K03111]
THEMA_04875: protein RecA [K03553]
THEMA_06150: DNA-directed DNA polymerase I [K02335; EC 2.7.7.7]
ruvA (THEMA_03975): Holliday junction DNA helicase RuvA [K03550]
THEMA_05585: Holliday junction DNA helicase RuvB [K03551; EC 5.6.2.4]
THEMA_01795: Holliday junction resolvase [K01159; EC 3.1.21.10]
THEMA_03705: helicase [K03655; EC 5.6.2.4]
THEMA_02385: DNA polymerase III subunit alpha [K02337; EC 2.7.7.7]
THEMA_01790: DNA polymerase III [K03763; EC 2.7.7.7]
THEMA_03415: DNA polymerase III subunit beta [K02338; EC 2.7.7.7]
THEMA_00795: DNA polymerase III subunit gamma [K02343; EC 2.7.7.7]
THEMA_01235: DNA polymerase III subunit gamma/tau [K02343; EC 2.7.7.7]
THEMA_03870: DNA polymerase III subunit delta [K02340; EC 2.7.7.7]
THEMA_02190: DNA polymerase III subunit epsilon [K02342; EC 2.7.7.7]
THEMA_03910: primosomal protein N' [K04066; EC 5.6.2.4]
